1-deoxy-D-xylulose 5-phosphate biosynthesis in Kocuria subflava

Class: Metabolic intermediate biosynthesis. Proteins placed by automatic annotation (unreviewed entries).

Sub-pathway: 1-deoxy-D-xylulose 5-phosphate from D-glyceraldehyde 3-phosphate and pyruvate
Step 1 of 1: 1-deoxy-D-xylulose-5-phosphate synthase (EC 2.2.1.7). Genes: dxs (GTW58_03040, A0A846U2K6)
  D-glyceraldehyde 3-phosphate + pyruvate + H(+) = 1-deoxy-D-xylulose 5-phosphate + CO2 [RHEA:12605]
